Organism: Arabidopsis thaliana

Inferred computationally, by protein orthology, from the curated rice pathway; names of forms and residue numbers follow that pathway's proteins.

Steps in order:

(1) glutathione peroxidase
Inputs: H2O2 + 2 GSH
Outputs: GSSG + 2 H2O
Compartment: cytosol
Catalysed by: Glutathione peroxidase., glutathione peroxidase activity (EC 1.11.1.9)
Where:
  GSH = glutathionate(1-)
  GSSG = glutathione disulfide(2-)
  Glutathione peroxidase. = any of Homologues of glutathione peroxidase domain containing protein (LOC_OS03G24380.1), Homologues of glutathione peroxidase (LOC_OS06G08670.1), GPX6, Homologues of glutathione peroxidase (LOC_OS11G18170.1)
  Homologues of glutathione peroxidase domain containing protein (LOC_OS03G24380.1) = any of GPX4, GPX5
  Homologues of glutathione peroxidase (LOC_OS06G08670.1) = any of GPX7, GPX1
  Homologues of glutathione peroxidase (LOC_OS11G18170.1) = any of GPX2, GPX3
Leads to: step 2

(2) Glutathione-disulfide reductase
Inputs: GSSG + NADPH + H+
Outputs: 2 GSH + NADP+
Compartment: cytosol
Catalysed by: Glutathione-disulfide reductase., glutathione-disulfide reductase (NADPH) activity (EC 1.8.1.7)
Where:
  Glutathione-disulfide reductase. = any of GR1, GR
Leads to: step 1

Members (9): GPX1, GPX2, GPX3, GPX4, GPX5, GPX6, GPX7, GR, GR1

Name of the pathway: Glutathione redox reactions I
Plant Reactome R-ATH-1119437

Parent pathway: Cofactor biosyntheses